Integrin signaling - Trichoderma reesei RUT C-30
KEGG pathway trr04518
Organism: Trichoderma reesei RUT C-30 (Eukaryotes > Fungi > Ascomycetes > Sordariomycetes)
The steps and any description are KEGG's general ones. This genome's genes are matched to them by orthology.

[Genes]
  M419DRAFT_24423: rho GTPase [K04392]
  M419DRAFT_124148: Rho-like GTPase cdc42 [K04393]
  M419DRAFT_84832: Pkinase-domain-containing protein [K03083; EC 2.7.11.26]
  M419DRAFT_24714: FAT-domain-containing protein [K07203; EC 2.7.11.1]
